Carbohydrate-active enzymes of one genome, by CAZy family (locus or protein name [GenBank protein]).
Glycoside Hydrolases (GH) in 14 proteins; GlycosylTransferases (GT) in 38 proteins; Carbohydrate Esterases (CE) in 3 proteins; Carbohydrate-Binding Modules (CBM) in 7 proteins

GH2 (1): ACQP4Y_04915 [XTL40335.1]
GH3 (1): ACQP4Y_05740 (NagZ) [XTL38512.1]
GH20 (1): ACQP4Y_05640 [XTL38494.1]
GH23 (4): ACQP4Y_07060 (MltF) [XTL38750.1]; ACQP4Y_05150 [XTL38399.1]; ACQP4Y_03320 [XTL40040.1]; ACQP4Y_08300 (MltC) [XTL38972.1]
GH32 (1): ACQP4Y_10745 [XTL39403.1]
GH77 (1): ACQP4Y_06360 (MalQ) [XTL38626.1]
GH102 (1): ACQP4Y_04025 (MltA) [XTL40170.1]
GH103 (1): ACQP4Y_03120 [XTL40003.1]
GT2 (10): ACQP4Y_05315 [XTL38431.1]; ACQP4Y_07625 [XTL38851.1]; ACQP4Y_09140 [XTL39128.1]; ACQP4Y_10205 (PgaC) [XTL39304.1]; ACQP4Y_07635 [XTL38853.1]; ACQP4Y_05310 [XTL38430.1]; ACQP4Y_00265 [XTL39466.1]; ACQP4Y_07615 [XTL38849.1]; ACQP4Y_07915 [XTL38902.1]; ACQP4Y_02210 [XTL39834.1]
GT4 (1): ACQP4Y_08870 [XTL39077.1]
GT5 (1): ACQP4Y_01855 (GlgA) [XTL39765.1]
GT9 (5): ACQP4Y_07330 (WaaF) [XTL38794.1]; ACQP4Y_07325 (RfaC) [XTL38793.1]; ACQP4Y_04840 [XTL40321.1]; ACQP4Y_02220 [XTL39836.1]; ACQP4Y_00970 [XTL39600.1]
GT19 (1): ACQP4Y_00035 (LpxB) [XTL39421.1]
GT25 (2): ACQP4Y_04845 [XTL40322.1]; ACQP4Y_05325 [XTL38433.1]
GT26 (1): ACQP4Y_09325 (WecG) [XTL39159.1]
GT28 (1): ACQP4Y_00090 (MurG) [XTL39432.1]
GT30 (1): ACQP4Y_05840 (WaaA) [XTL38531.1]
GT32 (1): ACQP4Y_09905 [XTL39250.1]
GT35 (2): ACQP4Y_06320 (GlgP) [XTL38618.1]; ACQP4Y_01860 [XTL39766.1]
GT41 (1): ACQP4Y_08865 [XTL39076.1]
GT51 (3): ACQP4Y_01015 [XTL39609.1]; ACQP4Y_07825 (MrcB) [XTL38888.1]; ACQP4Y_02505 (MtgA) [XTL39892.1]
GT56 (1): ACQP4Y_09315 [XTL39157.1]
GT107+GT107 (1): ACQP4Y_08545 [XTL39019.1]
GT111 (1): ACQP4Y_07610 [XTL38848.1]
GT119 (2): ACQP4Y_00085 (FtsW) [XTL39431.1]; ACQP4Y_09050 (RodA) [XTL39110.1]
GT120 (1): ACQP4Y_09320 (WzyE) [XTL39158.1]
GT121 (1): ACQP4Y_05835 [XTL38530.1]
GT129 (1): ACQP4Y_05320 [XTL38432.1]
CE4+GH153 (1): ACQP4Y_10200 (PgaB) [XTL39303.1]
CE9 (1): ACQP4Y_08170 (NagA) [XTL38953.1]
CE11 (1): ACQP4Y_00120 (LpxC) [XTL39438.1]
CBM13 (1): ACQP4Y_10325 [XTL39327.1]
CBM48+GH13 (2): ACQP4Y_01840 (GlgB) [XTL39762.1]; ACQP4Y_01845 (GlgX) [XTL39763.1]
CBM50 (4): ACQP4Y_10245 (NlpD) [XTL39312.1]; ACQP4Y_09590 (LysM) [XTL39197.1]; ACQP4Y_10235 [XTL39310.1]; ACQP4Y_05860 [XTL38535.1]

Name of this entry: Actinobacillus pleuropneumoniae 13-012.